Organism: Lolium perenne
Source: MapMan bin assignment (PLAZA 5.0)

Genes assigned to this bin (1):
- V3.Lp_chr4_0G29148

MapMan bin: Photosynthesis > photophosphorylation > chlororespiration > NADH dehydrogenase-like (NDH) complex > assembly and maintenance > assembly factor (CRR1)
Identifier: 1.1.8.1.6.3
Parent bin: Photosynthesis > photophosphorylation > chlororespiration > NADH dehydrogenase-like (NDH) complex > assembly and maintenance
